# D-Amino acid metabolism - Charadrius vociferus (killdeer)
KEGG pathway cvf00470
Organism: Charadrius vociferus (killdeer) (Eukaryotes > Animals > Birds > other Neoaves)
The steps and any description are KEGG's general ones. This genome's genes are matched to them by orthology.
Class: Metabolism > Metabolism of other amino acids

Reactions:
cis-4-Hydroxy-D-proline => 1-Pyrroline-4-hydroxy-2-carboxylate. cis-4-Hydroxy-D-proline + Oxygen <=> 1-Pyrroline-4-hydroxy-2-carboxylate + Hydrogen peroxide (R04221, EC 1.4.3.3). Catalysed by D-amino-acid oxidase: DAO (104282291).
D-Ornithine => 5-Amino-2-oxopentanoic acid. D-Ornithine + H2O + Oxygen <=> 5-Amino-2-oxopentanoic acid + Ammonia + Hydrogen peroxide (R02457, EC 1.4.3.3). Catalysed by D-amino-acid oxidase: DAO.
D-Arginine => 5-Guanidino-2-oxopentanoate. D-Arginine + H2O + Oxygen <=> 5-Guanidino-2-oxopentanoate + Ammonia + Hydrogen peroxide (R02923, EC 1.4.3.3). Catalysed by D-amino-acid oxidase: DAO.
D-Aspartate => Oxaloacetate. D-Aspartate + H2O + Oxygen <=> Oxaloacetate + Ammonia + Hydrogen peroxide (R00359, EC 1.4.3.1). Catalysed by D-aspartate oxidase: DDO (104294059).
D-Glutamine => D-Glutamate. D-Glutamine + H2O <=> D-Glutamate + Ammonia (R01579, EC 3.5.1.2). Catalysed by glutaminase: GLS (104291024).
D-Glutamate => 5-Oxo-D-proline. D-Glutamate <=> 5-Oxo-D-proline + H2O (R01583, EC 4.2.1.48). Catalysed by D-glutamate cyclase: DGLUCY (104286944).
L-Serine <=> D-Serine (R00589, EC 5.1.1.18). Catalysed by serine racemase: SRR (104286615).
D-Proline => 1-Pyrroline-2-carboxylate. D-Proline + Oxygen <=> 1-Pyrroline-2-carboxylate + Hydrogen peroxide (R02894, EC 1.4.3.3). Catalysed by D-amino-acid oxidase: DAO.
